Organism: Rattus norvegicus (translated from human by orthology)

Regulation collected from pathway and interaction resources:
1. Creb1 (Cyclic AMP-responsive element-binding protein 1) induces transcription of [this gene product] [ExTRI, NTNU.Curated, TRRUST, DoRothEA confidence D; PMID 19026724]
2. Rreb1 represses transcription of [this gene product] [ExTRI, NTNU.Curated; PMID 19802870]
3. Sp1 (Transcription factor Sp1) induces transcription of [this gene product] [ExTRI, TRRUST, DoRothEA confidence D; PMID 19026724]
4. Binding partners, no direction known: Plekhm2 [HPRD, SPIKE; PMID 16169070, 17145710]

Target: Slc39a1
Identifier: B5DEF5